MapMan bin: Protein translocation > chloroplast > inner envelope Sec2 post-import insertion system > component SecE2
Species: Eragrostis curvula
Database: MapMan bin assignment (PLAZA 5.0)
Identifier: 23.1.4.3
Parent bin: Protein translocation > chloroplast > inner envelope Sec2 post-import insertion system

Genes assigned to this bin (1):
- EJB05_43267
